Organism: Brassica oleracea
Source: MapMan bin assignment (PLAZA 5.0)

Genes assigned to this bin (6):
BolC3t16424H, BolC2t11879H, BolC2t12469H, BolC9t53503H, BolC5t34856H, BolC7t44609H

MapMan bin: Protein modification > targeting peptide maturation > endomembrane system > SPC endoplasmic signal peptidase complex > component SPCs3
Identifier: 18.11.1.1.4
Parent bin: Protein modification > targeting peptide maturation > endomembrane system > SPC endoplasmic signal peptidase complex
